Organism: Thioalkalivibrio paradoxus ARh 1. Proteins placed by automatic annotation (unreviewed entries).

Sub-pathway: menaquinol from 1,4-dihydroxy-2-naphthoate
Step 1 of 2: 1,4-dihydroxy-2-naphthoate polyprenyltransferase (EC 2.5.1.74). Genes: menA (THITH_06740, W0DM82)
  an all-trans-polyprenyl diphosphate + 1,4-dihydroxy-2-naphthoate + H(+) = a 2-demethylmenaquinol + CO2 + diphosphate [RHEA:26478]
Step 2 of 2: demethylmenaquinone methyltransferase (EC 2.1.1.163); 2-methoxy-6-polyprenyl-1,4-benzoquinol methylase (EC 2.1.1.201). Genes: ubiE (THITH_00540, W0DF68)
  a 2-demethylmenaquinol + S-adenosyl-L-methionine = a menaquinol + S-adenosyl-L-homocysteine + H(+) [RHEA:42640]
  a 2-methoxy-6-(all-trans-polyprenyl)benzene-1,4-diol + S-adenosyl-L-methionine = a 5-methoxy-2-methyl-3-(all-trans-polyprenyl)benzene-1,4-diol + S-adenosyl-L-homocysteine + H(+) [RHEA:28286]

Not placed at a step:
Member: 2-succinyl-5-enolpyruvyl-6-hydroxy-3-cyclohexene-1-carboxylic-acid synthase (EC 2.2.1.9). Genes: menD (THITH_08385, W0DM07)
  isochorismate + 2-oxoglutarate + H(+) = 5-enolpyruvoyl-6-hydroxy-2-succinyl-cyclohex-3-ene-1-carboxylate + CO2 [RHEA:25593]
Member: 2-succinyl-6-hydroxy-2,4-cyclohexadiene-1-carboxylate synthase (EC 4.2.99.20). Genes: menH (THITH_08380, W0DIM5)
  5-enolpyruvoyl-6-hydroxy-2-succinyl-cyclohex-3-ene-1-carboxylate = (1R,6R)-6-hydroxy-2-succinyl-cyclohexa-2,4-diene-1-carboxylate + pyruvate [RHEA:25597]
Member: 1,4-dihydroxy-2-naphthoyl-CoA synthase (EC 4.1.3.36). Genes: menB (THITH_08375, W0DN19)
  2-succinylbenzoyl-CoA + H(+) = 1,4-dihydroxy-2-naphthoyl-CoA + H2O [RHEA:26562]

Pathway: menaquinone biosynthesis (quinol/quinone metabolism) in Thioalkalivibrio paradoxus ARh 1.
